Roseitalea-porphyridii (paromita98/RECONSTRUCTION-OF-GENOME-SCALE-METABOLIC-MODEL): photorespiration III
Organism: Roseitalea porphyridii
8 reactions and 5 genes.

- NAD + Glycolate -> H+ + Glyoxalate + NADH in the cytosol. Glycolate:NAD+ oxidoreductase (EC 1.1.1.26), encoded by NZ_CP036532_1_685744_686721.
- Glyoxalate + L-Serine <-> Glycine + Hydroxypyruvate in the cytosol. L-Serine:glyoxylate aminotransferase (EC 2.6.1.45), no gene assigned.
- H2O + Glycine + 5-10-Methylenetetrahydrofolate <-> L-Serine + Tetrahydrofolate in the cytosol. 5,10-Methylenetetrahydrofolate:glycine hydroxymethyltransferase (EC 2.1.2.1), encoded by NZ_CP036532_1_1422956_1424215.
- L-Serine + H4MPT -> H2O + Glycine + 5,10-Methylenetetrahydromethanopterin in the cytosol. 5,10-methylenetetrahydromethanopterin:glycine hydroxymethyltransferase (EC 2.1.2.1), encoded by NZ_CP036532_1_1422956_1424215.
- NAD + Glycerate <-> H+ + NADH + Hydroxypyruvate in the cytosol. D-Glycerate:NAD+ 2-oxidoreductase (EC 1.1.1.26), encoded by NZ_CP036532_1_685744_686721.
- ATP + Glycerate -> H+ + ADP + 2-Phospho-D-glycerate in the cytosol. ATP:(R)-glycerate 2-phosphotransferase (EC 2.7.1.165), encoded by NZ_CP036532_1_2638865_2637639.
- Glycolate + Ubiquinone-8 -> Glyoxalate + Ubiquinol-8 in the cytosol. Glycolate oxidase (EC 1.1.99.14), encoded by NZ_CP036532_1_492710_491442 and NZ_CP036532_1_495820_494390.
- H+ + FAD + Glycolate -> Glyoxalate + FADH2 in the cytosol. Glycolate:(FAD) 2-oxidoreductase (EC 1.1.99.14), encoded by NZ_CP036532_1_492710_491442 and NZ_CP036532_1_495820_494390.